L-histidine biosynthesis in Shimia isoporae

Class: Amino-acid biosynthesis. Proteins placed by automatic annotation (unreviewed entries).

Sub-pathway: L-histidine from 5-phospho-alpha-D-ribose 1-diphosphate
Step 1 of 9: ATP phosphoribosyltransferase (EC 2.4.2.17). Genes: BXY66_2999 (A0A4R1N2C3)
  1-(5-phospho-beta-D-ribosyl)-ATP + diphosphate = 5-phospho-alpha-D-ribose 1-diphosphate + ATP [RHEA:18473]
Step 2 of 9: phosphoribosyl-ATP diphosphatase (EC 3.6.1.31). Genes: hisE (BXY66_2104, A0A4R1NNI4)
  1-(5-phospho-beta-D-ribosyl)-ATP + H2O = 1-(5-phospho-beta-D-ribosyl)-5'-AMP + diphosphate + H(+) [RHEA:22828]
Step 3 of 9: phosphoribosyl-AMP cyclohydrolase (EC 3.5.4.19); phosphoribosyl-ATP diphosphatase (EC 3.6.1.31). Genes: hisI (BXY66_1326, A0A4R1NNA9)
  1-(5-phospho-beta-D-ribosyl)-5'-AMP + H2O = 1-(5-phospho-beta-D-ribosyl)-5-[(5-phospho-beta-D-ribosylamino)methylideneamino]imidazole-4-carboxamide [RHEA:20049]
  1-(5-phospho-beta-D-ribosyl)-ATP + H2O = 1-(5-phospho-beta-D-ribosyl)-5'-AMP + diphosphate + H(+) [RHEA:22828]
Step 4 of 9: 1-(5-phosphoribosyl)-5-[(5-phosphoribosylamino)methylideneamino]imidazole-4-carboxamide isomerase (EC 5.3.1.16). Genes: hisA (BXY66_2098, A0A4V2Q472)
  1-(5-phospho-beta-D-ribosyl)-5-[(5-phospho-beta-D-ribosylamino)methylideneamino]imidazole-4-carboxamide = 5-[(5-phospho-1-deoxy-D-ribulos-1-ylimino)methylamino]-1-(5-phospho-beta-D-ribosyl)imidazole-4-carboxamide [RHEA:15469]
Step 5 of 9: imidazole glycerol-phosphate synthase (EC 4.3.2.10). Genes: hisF (BXY66_2103, A0A4R1NP89)
  5-[(5-phospho-1-deoxy-D-ribulos-1-ylimino)methylamino]-1-(5-phospho-beta-D-ribosyl)imidazole-4-carboxamide + L-glutamine = D-erythro-1-(imidazol-4-yl)glycerol 3-phosphate + 5-amino-1-(5-phospho-beta-D-ribosyl)imidazole-4-carboxamide + L-glutamate + H(+) [RHEA:24793]
Step 5 of 9: imidazole glycerol-phosphate synthase (EC 4.3.2.10); glutaminase (EC 3.5.1.2). Genes: hisH (BXY66_2082, A0A4R1NNW1)
  5-[(5-phospho-1-deoxy-D-ribulos-1-ylimino)methylamino]-1-(5-phospho-beta-D-ribosyl)imidazole-4-carboxamide + L-glutamine = D-erythro-1-(imidazol-4-yl)glycerol 3-phosphate + 5-amino-1-(5-phospho-beta-D-ribosyl)imidazole-4-carboxamide + L-glutamate + H(+) [RHEA:24793]
  L-glutamine + H2O = L-glutamate + NH4(+) [RHEA:15889]
Step 6 of 9: imidazoleglycerol-phosphate dehydratase (EC 4.2.1.19). Genes: hisB (BXY66_2085, A0A4R1NNJ4)
  D-erythro-1-(imidazol-4-yl)glycerol 3-phosphate = 3-(imidazol-4-yl)-2-oxopropyl phosphate + H2O [RHEA:11040]
Step 7 of 9: histidinol-phosphate transaminase (EC 2.6.1.9). Genes: hisC (BXY66_0154, A0A4R1NKF9)
  L-histidinol phosphate + 2-oxoglutarate = 3-(imidazol-4-yl)-2-oxopropyl phosphate + L-glutamate [RHEA:23744]
Step 8 of 9: histidinol-phosphatase (EC 3.1.3.15). Genes: BXY66_3904 (A0A4V2Q1V9)
  L-histidinol phosphate + H2O = L-histidinol + phosphate [RHEA:14465]
Step 9 of 9: histidinol dehydrogenase (EC 1.1.1.23). Genes: hisD (BXY66_3109, A0A4R1N6S0)
  L-histidinol + 2 NAD(+) + H2O = L-histidine + 2 NADH + 3 H(+) [RHEA:20641]
